# Lipid metabolism > fatty acid metabolism > fatty acid desaturation > electron supply

Organism: Lotus japonicus
Source: MapMan bin assignment (MapMan store resource 543)

Lipid metabolism > fatty acid metabolism > fatty acid desaturation > electron supply > NADH:cytochrome-b5 reductase (CBR1) (2):
- lotjagi1g1v0650100
- lotjagi3g1v0303000

Lipid metabolism > fatty acid metabolism > fatty acid desaturation > electron supply > cytochrome electron shuttle hemoprotein (Cyt-b5) (6):
lotjagi1g1v0795400, lotjagi3g1v0081700, lotjagi1g1v0360400, lotjagi1g1v0292700, lotjagi2g1v0292600, lotjagi3g1v0400000

Identifier: 5.1.7.1
Parent bin: Lipid metabolism > fatty acid metabolism > fatty acid desaturation
Child terms with annotated genes: Lipid metabolism > fatty acid metabolism > fatty acid desaturation > electron supply > NADH:cytochrome-b5 reductase (CBR1) (2); Lipid metabolism > fatty acid metabolism > fatty acid desaturation > electron supply > cytochrome electron shuttle hemoprotein (Cyt-b5) (6)
